Organism: Weeksella virosa DSM 16922. Proteins placed by automatic annotation (unreviewed entries).

Sub-pathway: 2-oxobutanoate from L-threonine
Step 1 of 1: threonine ammonia-lyase (EC 4.3.1.19). Genes: ilvA (Weevi_0075, F0P2R1)
  L-threonine = 2-oxobutanoate + NH4(+) [RHEA:22108]

Sub-pathway: L-isoleucine from 2-oxobutanoate
Step 1 of 4: acetolactate synthase (EC 2.2.1.6). Genes: Weevi_0072 (F0P2Q8), Weevi_0073 (F0P2Q9)
  2 pyruvate + H(+) = (2S)-2-acetolactate + CO2 [RHEA:25249]
Step 3 of 4: dihydroxy-acid dehydratase (EC 4.2.1.9). Genes: ilvD (Weevi_0071, F0P2Q7)
  (2R)-2,3-dihydroxy-3-methylbutanoate = 3-methyl-2-oxobutanoate + H2O [RHEA:24809]
  (2R,3R)-2,3-dihydroxy-3-methylpentanoate = (S)-3-methyl-2-oxopentanoate + H2O [RHEA:27694]
Step 4 of 4: branched-chain-amino-acid transaminase (EC 2.6.1.42). Genes: ilvE (Weevi_0070, F0P2Q6)
  L-leucine + 2-oxoglutarate = 4-methyl-2-oxopentanoate + L-glutamate [RHEA:18321]
  L-valine + 2-oxoglutarate = 3-methyl-2-oxobutanoate + L-glutamate [RHEA:24813]
  L-isoleucine + 2-oxoglutarate = (S)-3-methyl-2-oxopentanoate + L-glutamate [RHEA:24801]
Step 4 of 4: branched-chain-amino-acid transaminase (EC 2.6.1.42). Genes: Weevi_1505 (F0NYS4)
  L-isoleucine + 2-oxoglutarate = (S)-3-methyl-2-oxopentanoate + L-glutamate [RHEA:24801]
  L-leucine + 2-oxoglutarate = 4-methyl-2-oxopentanoate + L-glutamate [RHEA:18321]
  L-valine + 2-oxoglutarate = 3-methyl-2-oxobutanoate + L-glutamate [RHEA:24813]

Not placed at a step:
Other members. Genes: Weevi_0074 (F0P2R0)

Pathway: L-isoleucine biosynthesis (amino-acid biosynthesis) in Weeksella virosa DSM 16922.
